Organism: Kluyvera cryocrescens. Proteins placed by automatic annotation (unreviewed entries).

Other members. Genes: glgX (NCTC12993_02223, A0A485AP15)

Pathway: glycogen degradation (glycan degradation) in Kluyvera cryocrescens.
